Removal of superoxide radicals

Organism: Brassica oleracea
Source: Plant Reactome R-BOL-1119403

Inferred computationally, by protein orthology, from the curated rice pathway; names of forms and residue numbers follow that pathway's proteins.

Parent pathway: Reactive oxygen species (ROS) homeostasis

Steps, following the curated links (steps without a link are placed after those that make their inputs):

1. Superoxide dismutase cytosol
Reaction: H+ + O2.- => O2 + H2O2
Compartment: cytosol
Catalysed by: LOC106344020, superoxide dismutase copper chaperone activity
Where:
  O2.- = superoxide
Follows, from another pathway: RBOHs generate superoxide from oxygen in plasma membrane (in Generation of superoxide radicals)
Leads to: step 2

2. Catalase cytosol
Reaction: 2 H2O2 => H2O + O2
Compartment: cytosol
Catalysed by: catalase cytosol
Where:
  catalase cytosol = any of LOC106324757, LOC106328411

3. Superoxide dismutase mt
Reaction: H+ + O2.- => O2 + H2O2
Compartment: mitochondrial matrix
Catalysed by: Homologues of superoxide dismutase [mitochondrion]
Where:
  Homologues of superoxide dismutase = any of LOC106292572, LOC106324059
Follows, from another pathway: RBOHs generate superoxide from oxygen during respiration in the mitochondria (in Generation of superoxide radicals)

4. Superoxide dismutase plastid
Reaction: 2 H+ [plastid stroma] + O2.- [plastid stroma] => H2O2 [plastid stroma] + O2 [plastid]
Catalysed by: SOD/SODCC [plastid], superoxide dismutase activity (EC 1.15.1.1)
Where:
  SOD/SODCC = any of LOC106315781, LOC106336916, Homologues of superoxide dismutase
Follows, from another pathway: RBOH generate superoxide from oxygen in plastid (in Generation of superoxide radicals)
Leads on, in another pathway, to: Removal of superoxide radicals

5. peroxidase (oxidase) activity in extracellular matrix
Reaction: H2O2 + 2 phenolic donor => 2 phenoxyl radical of a phenolic donor + 2 H2O
Compartment: extracellular region
Catalysed by: Homologues of OsPRX95, peroxidase activity (EC 1.11.1.7)
Where:
  phenoxyl radical of a phenolic donor = phenolic radical donor
  Homologues of OsPRX95 = any of OsPRX95 (LOC106325576), OsPRX95 (LOC106342684), OsPRX95 (LOC106343905), OsPRX95 (LOC106320564)
Follows, from another pathway: peroxidase (ROS generating) activity in extracellular matrix (in Generation of superoxide radicals)

Genes (14): LOC106292572, LOC106301951, LOC106315463, LOC106315781, LOC106320564, LOC106324059, LOC106324757, LOC106325576, LOC106328411, LOC106335507, LOC106336916, LOC106342684, LOC106343905, LOC106344020